Organism: Viridibacillus arvi. Proteins placed by automatic annotation (unreviewed entries).

Other members. Genes: AMD00_08855 (A0A0M0LN76)

Pathway: acetoin degradation (ketone degradation) in Viridibacillus arvi.
